MapMan bin: Protein modification > glycosylation > O-linked glycosylation > serine/threonine O-linked glycosylation
Species: Ceratophyllum demersum
Database: MapMan bin assignment (PLAZA 5.0)
Identifier: 18.1.2.2
Parent bin: Protein modification > glycosylation > O-linked glycosylation
Child terms with annotated genes: Protein modification > glycosylation > O-linked glycosylation > serine/threonine O-linked glycosylation > O-fucosyltransferase (SPY) (1); Protein modification > glycosylation > O-linked glycosylation > serine/threonine O-linked glycosylation > N-acetylglucosamine transferase (SEC) (2); Protein modification > glycosylation > O-linked glycosylation > serine/threonine O-linked glycosylation > O-fucosyltransferase (OFT1) (2)

Protein modification > glycosylation > O-linked glycosylation > serine/threonine O-linked glycosylation > O-fucosyltransferase (SPY) (1):
- CDE11G0510

Protein modification > glycosylation > O-linked glycosylation > serine/threonine O-linked glycosylation > N-acetylglucosamine transferase (SEC) (2):
CDE05G0087, CDE05G1163

Protein modification > glycosylation > O-linked glycosylation > serine/threonine O-linked glycosylation > O-fucosyltransferase (OFT1) (2):
CDE02G3842, CDE05G2899
